# Ribosome - Salipiger profundus
KEGG pathway tpro03010
Organism: Salipiger profundus (Prokaryotes > Bacteria > Alphaproteobacteria > Salipiger)
Genes are placed on KEGG's reference pathway by orthology. The organism may not use every step.
Class: Genetic Information Processing > Translation

Genes:
  Ga0080559_TMP4966: 16S ribosomal RNA [K01977]
  Ga0080559_TMP4972: 16S ribosomal RNA [K01977]
  Ga0080559_TMP4977: 16S ribosomal RNA [K01977]
  Ga0080559_TMP5009: 16S ribosomal RNA [K01977]
  Ga0080559_TMP4963: 23S ribosomal RNA [K01980]
  Ga0080559_TMP4969: 23S ribosomal RNA [K01980]
  Ga0080559_TMP4980: 23S ribosomal RNA [K01980]
  Ga0080559_TMP5006: 23S ribosomal RNA [K01980]
  Ga0080559_TMP4962: 5S ribosomal RNA [K01985]
  Ga0080559_TMP4968: 5S ribosomal RNA [K01985]
  Ga0080559_TMP4981: 5S ribosomal RNA [K01985]
  Ga0080559_TMP5005: 5S ribosomal RNA [K01985]
  Ga0080559_TMP671: SSU ribosomal protein S1P [K02945]
  Ga0080559_TMP4091: SSU ribosomal protein S2P [K02967]
  Ga0080559_TMP2529: SSU ribosomal protein S3P [K02982]
  Ga0080559_TMP2363: SSU ribosomal protein S4P [K02986]
  Ga0080559_TMP2544: SSU ribosomal protein S5P [K02988]
  Ga0080559_TMP3909: SSU ribosomal protein S6P [K02990]
  Ga0080559_TMP2518: SSU ribosomal protein S7P [K02992]
  Ga0080559_TMP2541: SSU ribosomal protein S8P [K02994]
  Ga0080559_TMP3391: SSU ribosomal protein S9P [K02996]
  Ga0080559_TMP2521: SSU ribosomal protein S10P [K02946]
  Ga0080559_TMP2299: SSU ribosomal protein S11P [K02948]
  Ga0080559_TMP2517: SSU ribosomal protein S12P [K02950]
  Ga0080559_TMP2300: SSU ribosomal protein S13P [K02952]
  Ga0080559_TMP2540: SSU ribosomal protein S14P [K02954]
  Ga0080559_TMP2686: SSU ribosomal protein S15P [K02956]
  Ga0080559_TMP2262: SSU ribosomal protein S16P [K02959]
  Ga0080559_TMP2536: SSU ribosomal protein S17P [K02961]
  Ga0080559_TMP3908: SSU ribosomal protein S18P [K02963]
  Ga0080559_TMP2527: SSU ribosomal protein S19P [K02965]
  Ga0080559_TMP1846: SSU ribosomal protein S20P [K02968]
  Ga0080559_TMP1383: SSU ribosomal protein S21P [K02970]
  Ga0080559_TMP2508: LSU ribosomal protein L1P [K02863]
  Ga0080559_TMP2526: LSU ribosomal protein L2P [K02886]
  Ga0080559_TMP2522: LSU ribosomal protein L3P [K02906]
  Ga0080559_TMP2523: LSU ribosomal protein L4P [K02926]
  Ga0080559_TMP2539: LSU ribosomal protein L5P [K02931]
  Ga0080559_TMP2542: LSU ribosomal protein L6P [K02933]
  Ga0080559_TMP3907: LSU ribosomal protein L9P [K02939]
  Ga0080559_TMP2510: LSU ribosomal protein L10P [K02864]
  Ga0080559_TMP2507: LSU ribosomal protein L11P [K02867]
  Ga0080559_TMP2511: LSU ribosomal protein L12P [K02935]
  Ga0080559_TMP3390: LSU ribosomal protein L13P [K02871]
  Ga0080559_TMP2537: LSU ribosomal protein L14P [K02874]
  Ga0080559_TMP2304: large subunit ribosomal protein L15 [K02876]
  Ga0080559_TMP2530: LSU ribosomal protein L16P [K02878]
  Ga0080559_TMP2297: LSU ribosomal protein L17P [K02879]
  Ga0080559_TMP2543: LSU ribosomal protein L18P [K02881]
  Ga0080559_TMP2256: LSU ribosomal protein L19P [K02884]
  Ga0080559_TMP2600: LSU ribosomal protein L20P [K02887]
  Ga0080559_TMP3973: LSU ribosomal protein L21P [K02888]
  Ga0080559_TMP2528: LSU ribosomal protein L22P [K02890]
  Ga0080559_TMP2524: LSU ribosomal protein L23P [K02892]
  Ga0080559_TMP2538: LSU ribosomal protein L24P [K02895]
  Ga0080559_TMP4356: LSU ribosomal protein L25P [K02897]
  Ga0080559_TMP3974: LSU ribosomal protein L27P [K02899]
  Ga0080559_TMP2928: LSU ribosomal protein L28P [K02902]
  Ga0080559_TMP2535: LSU ribosomal protein L29P [K02904]
  Ga0080559_TMP2545: LSU ribosomal protein L30P [K02907]
  Ga0080559_TMP2255: LSU ribosomal protein L31P [K02909]
  Ga0080559_TMP3822: LSU ribosomal protein L32P [K02911]
  Ga0080559_TMP576: LSU ribosomal protein L33P [K02913]
  Ga0080559_TMP2453: LSU ribosomal protein L34P [K02914]
  Ga0080559_TMP2599: LSU ribosomal protein L35P [K02916]
  Ga0080559_TMP666: LSU ribosomal protein L36P [K02919]
